Glutathione metabolism - Bizionia sp. M204
KEGG pathway bia00480
Organism: Bizionia sp. M204 (Prokaryotes > Bacteria > Bacteroidota > Bizionia)
Genes are placed on KEGG's reference pathway by orthology. The organism may not use every step.
Class: Metabolism > Metabolism of other amino acids

Reactions:
  gamma-L-Glutamyl-L-cysteine => Glutathione. ATP + gamma-L-Glutamyl-L-cysteine + Glycine <=> ADP + Orthophosphate + Glutathione (R00497, EC 6.3.2.3). Catalysed by glutathione synthase: gshB (GMA17_04130).
  NADPH + Glutathione disulfide => NADP+ + Glutathione. 2 Glutathione + NADP+ <=> Glutathione disulfide + NADPH + H+ (R00115, EC 1.8.1.7). Catalysed by glutathione reductase (NADPH): GMA17_13370.
  Glutathione => Glutathione disulfide. Hydrogen peroxide + 2 Glutathione <=> Glutathione disulfide + 2 H2O (R00274, EC 1.11.1.9). Catalysed by glutathione peroxidase: GMA17_06365.
  Glutathione => Cys-Gly + L-Glutamate. Glutathione + H2O <=> Cys-Gly + L-Glutamate (R00494, EC 3.4.19.13). Catalysed by gamma-glutamyltranspeptidase / glutathione hydrolase: ggt (GMA17_02855).
  Cys-Gly => Glycine + L-Cysteine. Cys-Gly + H2O <=> L-Cysteine + Glycine (R00899, EC 3.4.11.2). Catalysed by aminopeptidase N: GMA17_02685.
  Glutathione + L-Amino acid => (5-L-Glutamyl)-L-amino acid + Cys-Gly. Glutathione + L-Amino acid <=> Cys-Gly + (5-L-Glutamyl)-L-amino acid (R01262, EC 2.3.2.2). Catalysed by gamma-glutamyltranspeptidase / glutathione hydrolase: ggt.
  R-S-Glutathione => R-S-Cysteinylglycine + L-Glutamate. R-S-Glutathione + H2O <=> R-S-Cysteinylglycine + L-Glutamate (R03916, EC 2.3.2.2). Catalysed by gamma-glutamyltranspeptidase / glutathione hydrolase: ggt.
  R-S-Cysteinylglycine => S-Substituted L-cysteine + Glycine. R-S-Cysteinylglycine + H2O <=> S-Substituted L-cysteine + Glycine (R04951, EC 3.4.11.2). Catalysed by aminopeptidase N: GMA17_02685.
  NADP+ => NADPH. Isocitrate + NADP+ <=> 2-Oxoglutarate + CO2 + NADPH + H+ (R00267, EC 1.1.1.42). Catalysed by isocitrate dehydrogenase: GMA17_02255.
